Coenzyme metabolism > tetrapyrrol biosynthesis > siroheme biosynthesis
Oryza brachyantha, MapMan bin assignment (PLAZA 5.0)

Identifier: 7.12.3
Parent bin: Coenzyme metabolism > tetrapyrrol biosynthesis
Child terms with annotated genes: Coenzyme metabolism > tetrapyrrol biosynthesis > siroheme biosynthesis > uroporphyrinogen III methyltransferase (1); Coenzyme metabolism > tetrapyrrol biosynthesis > siroheme biosynthesis > sirohydrochlorin ferrochelatase (1)

Coenzyme metabolism > tetrapyrrol biosynthesis > siroheme biosynthesis > uroporphyrinogen III methyltransferase (1):
OB01G33030

Coenzyme metabolism > tetrapyrrol biosynthesis > siroheme biosynthesis > sirohydrochlorin ferrochelatase (1):
- LOC102709053 (sirohydrochlorin ferrochelatase, chloroplastic)
